L-phenylalanine degradation in Polaribacter filamentus

Class: Amino-acid degradation. Proteins placed by automatic annotation (unreviewed entries).

Other members. Genes: BST83_05250 (A0A2S7L149)
